Vitamin B6 metabolism in Bacteroides uniformis str 3978 T3 i
Subsystem of AGORA2 Bacteroides uniformis str 3978 T3 i, a genome-scale metabolic model of Bacteroides uniformis str 3978 T3 i, version 2.01. It holds 13 reactions and 9 genes.

1. Erythrose 4-phosphate dehydrogenase (E4PD), EC 1.2.1.72
   D-Erythrose 4-phosphate + Water + Nicotinamide adenine dinucleotide <=> 4-Phospho-D-erythronate + 2 proton + Nicotinamide adenine dinucleotide - reduced  (cytosol)
   Genes: M093_RS15610

2. Erythronate 4-phosphate (4per) dehydrogenase (PERD), EC 1.1.1.290
   4-Phospho-D-erythronate + Nicotinamide adenine dinucleotide <=> proton + Nicotinamide adenine dinucleotide - reduced + 2-Oxo-3-hydroxy-4-phosphobutanoate  (cytosol)
   Genes: M093_RS20735 or M093_RS03085

3. O-Phospho-4-hydroxy-L-threonine:2-oxoglutarate aminotransferase (OHPBAT), EC 2.6.1.52
   L-glutamate + 2-Oxo-3-hydroxy-4-phosphobutanoate <=> 2-Oxoglutarate + O-Phospho-4-hydroxy-L-threonine  (cytosol)
   Genes: M093_RS05280

4. 4-Hydroxy-L-threonine synthase (4HTHRS), EC 4.2.3.1
   Water + O-Phospho-4-hydroxy-L-threonine => 4-Hydroxy-L-threonine + hydrogenphosphate  (cytosol)
   Genes: M093_RS18195

5. NAD-dependent threonine 4-phosphate dehydrogenase (PHTHRDH), EC 1.1.1.262
   Nicotinamide adenine dinucleotide + O-Phospho-4-hydroxy-L-threonine <=> 2-Amino-3-oxo-4-phosphonooxybutyrate + proton + Nicotinamide adenine dinucleotide - reduced  (cytosol)
   Genes: M093_RS10960

6. pyridoxine 5-phosphate synthase (PDX5PSYN), EC 2.6.99.2
   3-Amino-2-oxopropyl phosphate + 1-deoxy-D-xylulose 5-phosphate => 2 Water + proton + Pyridoxine 5-phosphate + hydrogenphosphate  (cytosol)
   Genes: M093_RS16705

7. Pyridoxine 5-Phosphate Oxidase (PDX5PO), EC 1.4.3.5
   O2 + Pyridoxine 5-phosphate => Hydrogen peroxide + Pyridoxal 5-phosphate  (cytosol)
   Genes: M093_RS05150

8. pyridoxine 5-phosphate oxidase (anaerboic (PDX5PO2), EC 1.4.3.5
   Nicotinamide adenine dinucleotide + Pyridoxine 5-phosphate => proton + Nicotinamide adenine dinucleotide - reduced + Pyridoxal 5-phosphate  (cytosol)

9. Pyridoxine biosynthesis glutamine amidotransferase (PLPS), EC 2.4.2.-
   Glyceraldehyde 3-phosphate + L-glutamine + D-ribulose 5-phosphate(2-) => L-glutamate + 3 Water + proton + hydrogenphosphate + Pyridoxal 5-phosphate  (cytosol)

10. Pyridoxamine Kinase (PYDAMK), EC 2.7.1.35
   ATP + Pyridoxamine => ADP + proton + Pyridoxamine 5-phosphate  (cytosol)
   Genes: M093_RS13205

11. Pyridoxamine 5-Phosphate Oxidase (PYAM5POr), EC 1.4.3.5
   Water + O2 + Pyridoxamine 5-phosphate => Hydrogen peroxide + Ammonium + Pyridoxal 5-phosphate  (cytosol)
   Genes: M093_RS05150

12. Pyridoxal Kinase (PYDXK), EC 2.7.1.35
   ATP + Pyridoxal => ADP + proton + Pyridoxal 5-phosphate  (cytosol)
   Genes: M093_RS13205

13. Pyridoxine Kinase (PYDXNK), EC 2.7.1.35
   ATP + Pyridoxine => ADP + proton + Pyridoxine 5-phosphate  (cytosol)
   Genes: M093_RS13205

Genes: M093_RS18195, M093_RS15610, M093_RS05280, M093_RS05150, M093_RS16705, M093_RS20735, M093_RS03085, M093_RS10960, M093_RS13205